Fatty acid beta-oxidation in Sterrhoptilus dennistouni

Class: Lipid metabolism. Proteins placed by automatic annotation (unreviewed entries).

Member: carnitine O-palmitoyltransferase (EC 2.3.1.21). Genes: Cpt1a (STEDEN_R09191, A0A7K9RKH2)
  (R)-carnitine + hexadecanoyl-CoA = O-hexadecanoyl-(R)-carnitine + CoA [RHEA:12661]
Member: carnitine O-palmitoyltransferase (EC 2.3.1.21); carnitine O-octanoyltransferase (EC 2.3.1.137). Genes: Cpt2 (STEDEN_R03324, A0A7K9RSE3)
  (R)-carnitine + hexadecanoyl-CoA = O-hexadecanoyl-(R)-carnitine + CoA [RHEA:12661]
  octanoyl-CoA + (R)-carnitine = O-octanoyl-(R)-carnitine + CoA [RHEA:17177]
  4,8-dimethylnonanoyl-CoA + (R)-carnitine = O-4,8-dimethylnonanoyl-(R)-carnitine + CoA [RHEA:44860]
  (R)-carnitine + (9Z)-octadecenoyl-CoA = O-(9Z)-octadecenoyl-(R)-carnitine + CoA [RHEA:44856]
  tetradecanoyl-CoA + (R)-carnitine = O-tetradecanoyl-(R)-carnitine + CoA [RHEA:44832]
  eicosanoyl-CoA + (R)-carnitine = O-eicosanoyl-(R)-carnitine + CoA [RHEA:44844]
  (9Z)-tetradecenoyl-CoA + (R)-carnitine = O-(9Z)-tetradecenoyl-(R)-carnitine + CoA [RHEA:44848]
  (5Z)-tetradecenoyl-CoA + (R)-carnitine = O-(5Z)-tetradecenoyl-(R)-carnitine + CoA [RHEA:44852]
  decanoyl-CoA + (R)-carnitine = O-decanoyl-(R)-carnitine + CoA [RHEA:44828]
  (R)-carnitine + octadecanoyl-CoA = O-octadecanoyl-(R)-carnitine + CoA [RHEA:44840]
  dodecanoyl-CoA + (R)-carnitine = O-dodecanoyl-R-carnitine + CoA [RHEA:40279]
Member: enoyl-CoA hydratase (EC 4.2.1.17); long-chain-3-hydroxyacyl-CoA dehydrogenase (EC 1.1.1.211). Genes: Hadha (STEDEN_R08710, A0A7K9RQP9)
  a (3S)-3-hydroxyacyl-CoA = a (2E)-enoyl-CoA + H2O [RHEA:16105]
  a 4-saturated-(3S)-3-hydroxyacyl-CoA = a (3E)-enoyl-CoA + H2O [RHEA:20724]
  (3S)-hydroxyhexadecanoyl-CoA + NAD(+) = 3-oxohexadecanoyl-CoA + NADH + H(+) [RHEA:31159]
  (3S)-hydroxydecanoyl-CoA + NAD(+) = 3-oxodecanoyl-CoA + NADH + H(+) [RHEA:31187]
  (3S)-hydroxyoctanoyl-CoA + NAD(+) = 3-oxooctanoyl-CoA + NADH + H(+) [RHEA:31195]
  (3S)-hydroxyhexadecanoyl-CoA = (2E)-hexadecenoyl-CoA + H2O [RHEA:31163]
  (3S)-hydroxyoctanoyl-CoA = (2E)-octenoyl-CoA + H2O [RHEA:31199]
  (3S)-3-hydroxydodecanoyl-CoA + NAD(+) = 3-oxododecanoyl-CoA + NADH + H(+) [RHEA:31179]
  (3S)-3-hydroxydodecanoyl-CoA = (2E)-dodecenoyl-CoA + H2O [RHEA:31075]
  (3S)-hydroxytetradecanoyl-CoA + NAD(+) = 3-oxotetradecanoyl-CoA + NADH + H(+) [RHEA:31167]
  1'-[1,2-di-(9Z,12Z-octadecadienoyl)-sn-glycero-3-phospho]-3'-[1-(9Z,12Z-octadecadienoyl)-sn-glycero-3-phospho]-glycerol + (9Z)-octadecenoyl-CoA = 1'-[1,2-di-(9Z,12Z-octadecadienoyl)-sn-glycero-3-phospho]-3'-[1-(9Z,12Z-octadecadienoyl)-2-(9Z-octadecenoyl)-sn-glycero-3-phospho]-glycerol + CoA [RHEA:43676]
  1'-[1,2-di-(9Z,12Z-octadecadienoyl)-sn-glycero-3-phospho]-3'-[1-(9Z,12Z-octadecadienoyl)-sn-glycero-3-phospho]-glycerol + hexadecanoyl-CoA = 1'-[1,2-di-(9Z,12Z-octadecadienoyl)-sn-glycero-3-phospho]-3'-[1-(9Z,12Z-octadecadienoyl)-2-hexadecanoyl-sn-glycero-3-phospho]-glycerol + CoA [RHEA:43680]
  1'-[1,2-di-(9Z,12Z-octadecadienoyl)-sn-glycero-3-phospho]-3'-[1-(9Z,12Z-octadecadienoyl)-sn-glycero-3-phospho]-glycerol + (9Z,12Z)-octadecadienoyl-CoA = 1',3'-bis-[1,2-di-(9Z,12Z-octadecadienoyl)-sn-glycero-3-phospho]-glycerol + CoA [RHEA:43672]
  a long-chain (3S)-3-hydroxy fatty acyl-CoA + NAD(+) = a long-chain 3-oxo-fatty acyl-CoA + NADH + H(+) [RHEA:52656]
Member: carnitine O-octanoyltransferase (EC 2.3.1.137). Genes: Crot (STEDEN_R07498, A0A7K9RXT8)
  octanoyl-CoA + (R)-carnitine = O-octanoyl-(R)-carnitine + CoA [RHEA:17177]
  4,8-dimethylnonanoyl-CoA + (R)-carnitine = O-4,8-dimethylnonanoyl-(R)-carnitine + CoA [RHEA:44860]
Other members. Genes: Hsd17b4 (STEDEN_R08705, A0A7K9RV34)
